Protein modification > ADP-ribosylation > poly(ADP-ribose) glycohydrolase (PARG)
Triticum dicoccoides, MapMan bin assignment (PLAZA 5.0)

Identifier: 18.5.2
Parent bin: Protein modification > ADP-ribosylation

Genes assigned to this bin (2):
- LOC119312798 (poly(ADP-ribose) glycohydrolase 1-like)
- TRIDC4AG051560
